# Benzoate degradation - Zobellella sp. DQSA1
KEGG pathway zob00362
Organism: Zobellella sp. DQSA1 (Prokaryotes > Bacteria > other Gammaproteobacteria > Zobellella)
Projected from a reference pathway through KEGG orthologs, so not all of it need apply to this organism.
Only part of this genome's gene assignments is listed here.
Class: Metabolism > Xenobiotics biodegradation and metabolism

## Reactions
  Cyclohexane-1-carboxylate => trans-4-Hydroxycyclohexanecarboxylate. Cyclohexane-1-carboxylate + 2 Reduced ferredoxin + Oxygen + 2 H+ <=> trans-4-Hydroxycyclohexanecarboxylate + 2 Oxidized ferredoxin + H2O (R13327, EC 1.14.15.40). Catalysed by 3-phenylpropionate/trans-cinnamate dioxygenase ferredoxin reductase component: ACEVBK_05080; ferredoxin, 2Fe-2S: fdx (ACEVBK_13925).
  2-Hydroxy-2,4-pentadienoate => 4-Hydroxy-2-oxopentanoate. 2-Hydroxy-2,4-pentadienoate + H2O <=> 4-Hydroxy-2-oxopentanoate (R02601, EC 4.2.1.80). Catalysed by 2-keto-4-pentenoate hydratase: mhpD (ACEVBK_16280); 2-oxopent-4-enoate/cis-2-oxohex-4-enoate hydratase: dmpE (ACEVBK_04780), dmpE (ACEVBK_04925).
  4-Hydroxy-2-oxopentanoate => Acetaldehyde + Pyruvate. Acetaldehyde + Pyruvate <=> 4-Hydroxy-2-oxopentanoate (R00750, EC 4.1.3.39). Catalysed by 4-hydroxy 2-oxovalerate aldolase: dmpG (ACEVBK_16270); 4-hydroxy-2-oxovalerate/4-hydroxy-2-oxohexanoate aldolase: dmpG (ACEVBK_04810), dmpG (ACEVBK_04895).
  Acetaldehyde <=> Acetyl-CoA. Acetaldehyde + CoA + NAD+ <=> Acetyl-CoA + NADH + H+ (R00228, EC 1.2.1.10). Catalysed by acetaldehyde dehydrogenase: ACEVBK_16275; acetaldehyde/propanal dehydrogenase: ACEVBK_04815.
  2-Hydroxymuconate <=> gamma-Oxalocrotonate (R03966, EC 5.3.2.6). Catalysed by 4-oxalocrotonate tautomerase: ACEVBK_04905, ACEVBK_17455.
  gamma-Oxalocrotonate => 2-Hydroxy-2,4-pentadienoate. gamma-Oxalocrotonate <=> 2-Hydroxy-2,4-pentadienoate + CO2 (R02602, EC 4.1.1.77). Catalysed by 2-oxo-3-hexenedioate decarboxylase: dmpH (ACEVBK_04805), dmpH (ACEVBK_04900).
  3-Oxoadipyl-CoA => Succinyl-CoA + Acetyl-CoA. Succinyl-CoA + Acetyl-CoA <=> CoA + 3-Oxoadipyl-CoA (R00829, EC 2.3.1.16). Catalysed by acetyl-CoA acyltransferase: fadA (ACEVBK_00135), fadI (ACEVBK_11050).
  3-Hydroxypimeloyl-CoA => 3-Oxopimeloyl-CoA. 3-Hydroxypimeloyl-CoA + NAD+ <=> 3-Oxopimeloyl-CoA + NADH + H+ (R05305, EC 1.1.1.35). Catalysed by 3-hydroxyacyl-CoA dehydrogenase / enoyl-CoA hydratase / 3-hydroxybutyryl-CoA epimerase: fadJ (ACEVBK_11045); 3-hydroxyacyl-CoA dehydrogenase / enoyl-CoA hydratase / 3-hydroxybutyryl-CoA epimerase / enoyl-CoA isomerase: fadB (ACEVBK_00140).
  3-Oxopimeloyl-CoA => Glutaryl-CoA. 3-Oxopimeloyl-CoA + CoA <=> Glutaryl-CoA + Acetyl-CoA (R05586, EC 2.3.1.16). Catalysed by acetyl-CoA acyltransferase: fadA, fadI.
  Crotonoyl-CoA => (S)-3-Hydroxybutanoyl-CoA. (S)-3-Hydroxybutanoyl-CoA <=> Crotonoyl-CoA + H2O (R03026, EC 4.2.1.17). Catalysed by 3-hydroxyacyl-CoA dehydrogenase / enoyl-CoA hydratase / 3-hydroxybutyryl-CoA epimerase: fadJ; 3-hydroxyacyl-CoA dehydrogenase / enoyl-CoA hydratase / 3-hydroxybutyryl-CoA epimerase / enoyl-CoA isomerase: fadB.
  Acetoacetyl-CoA => Acetyl-CoA. 2 Acetyl-CoA <=> CoA + Acetoacetyl-CoA (R00238, EC 2.3.1.16). Catalysed by acetyl-CoA acyltransferase: fadA, fadI.
